Organism: Miscanthus sinensis
Source: MapMan bin assignment (PLAZA 5.0)

Genes assigned to this bin (2):
- Misin01G387600
- Misin02G375900

MapMan bin: RNA processing > pre-mRNA splicing > U2-type-intron-specific major spliceosome > U2 small nuclear ribonucleoprotein particle (snRNP) > protein factor (U2B)
Identifier: 16.2.1.2.2
Parent bin: RNA processing > pre-mRNA splicing > U2-type-intron-specific major spliceosome > U2 small nuclear ribonucleoprotein particle (snRNP)
